16bestgem Ectocarpus crouaniorum 2c MALE: Reactions with no subsystem (part 2 of 13)
Organism: Ectocarpus crouaniorum
1077 reactions and 3279 genes.

82. palmitoyl-(protein) hydrolase
   a palmitoylated protein + H2O -> palmitate + a protein  (cytosol)
   Genes: (E_crouaniorum_2c_M_contig27_8068_1) or (E_crouaniorum_2c_M_contig2_5503_1) or (E_crouaniorum_2c_M_contig66_16044_1)

83. 3.4.21.92-RXN
   a protein + H2O -> 2 a peptide + 2 H+  (cytosol)
   Genes: (E_crouaniorum_2c_M_contig5_14067_1) or (E_crouaniorum_2c_M_contig2_5228_1) or (E_crouaniorum_2c_M_contig54_14810_1) or (E_crouaniorum_2c_M_contig2_5227_1) or (E_crouaniorum_2c_M_contig2_5230_1) or (E_crouaniorum_2c_M_contig5_14242_1) or (E_crouaniorum_2c_M_contig31_9639_1) or (E_crouaniorum_2c_M_contig4_12166_1) or (E_crouaniorum_2c_M_contig1_116_1 and E_crouaniorum_2c_M_contig1_118_1 and E_crouaniorum_2c_M_contig1_117_1 and E_crouaniorum_2c_M_contig1_119_1) or (E_crouaniorum_2c_M_contig9_17514_1) or (E_crouaniorum_2c_M_contig2_5230_1 and E_crouaniorum_2c_M_contig2_5228_1)

84. RXN-14998
   a complement C5 precursor + H2O <-> a complement 5 α chain + a peptide  (cytosol)
   Genes: (E_crouaniorum_2c_M_contig7_16308_1 and E_crouaniorum_2c_M_contig7_16307_1 and E_crouaniorum_2c_M_contig7_16306_1) or (E_crouaniorum_2c_M_contig7_16310_1) or (E_crouaniorum_2c_M_contig66_16061_1) or (E_crouaniorum_2c_M_contig11_1475_1) or (E_crouaniorum_2c_M_contig30_9567_1 and E_crouaniorum_2c_M_contig10_1045_1) or (E_crouaniorum_2c_M_contig1_491_1)

85. 3.4.21.92-RXN
   H2O + a protein -> 2 a peptide + 2 H+  (cytosol)
   Genes: E_crouaniorum_2c_M_contig2_5533_1

86. 3.4.21.92-RXN
   H2O + a protein -> 2 a peptide  (cytosol)
   Genes: E_crouaniorum_2c_M_contig1_595_1 and E_crouaniorum_2c_M_contig7_16430_1 and E_crouaniorum_2c_M_contig48_13575_1

87. 3.4.21.92-RXN
   H2O + a protein -> 2 a peptide + 2 H+  (cytosol)
   Genes: (E_crouaniorum_2c_M_contig43_12742_1) or (E_crouaniorum_2c_M_contig6_15664_1)

88. 3.4.21.92-RXN
   a protein + H2O -> 2 a peptide + 2 H+  (cytosol)
   Genes: E_crouaniorum_2c_M_contig47_13372_1

89. 3.4.21.92-RXN
   a protein + H2O -> 2 a peptide + 2 H+  (cytosol)
   Genes: E_crouaniorum_2c_M_contig1_630_1

90. 3.4.21.92-RXN
   a protein + H2O -> 2 a peptide + 2 H+  (cytosol)
   Genes: (E_crouaniorum_2c_M_contig18_4190_1) or (E_crouaniorum_2c_M_contig5_13991_1) or (E_crouaniorum_2c_M_contig34_10298_1) or (E_crouaniorum_2c_M_contig28_8322_1) or (E_crouaniorum_2c_M_contig35_10590_1)

91. 3.4.21.92-RXN
   H2O + a protein -> 2 a peptide + 2 H+  (cytosol)
   Genes: (E_crouaniorum_2c_M_contig30_9567_1 and E_crouaniorum_2c_M_contig10_1045_1) or (E_crouaniorum_2c_M_contig1_491_1) or (E_crouaniorum_2c_M_contig11_1475_1) or (E_crouaniorum_2c_M_contig7_16308_1 and E_crouaniorum_2c_M_contig7_16307_1 and E_crouaniorum_2c_M_contig7_16306_1) or (E_crouaniorum_2c_M_contig7_16310_1) or (E_crouaniorum_2c_M_contig66_16061_1)

92. 3.4.21.92-RXN
   a protein + H2O -> 2 a peptide + 2 H+  (cytosol)
   Genes: E_crouaniorum_2c_M_contig42_12661_1 and E_crouaniorum_2c_M_contig1_689_1

93. 3.4.21.92-RXN
   a protein + ATP + 2 H2O -> phosphate + 3 H+ + 2 a peptide + ADP  (cytosol)
   Genes: (E_crouaniorum_2c_M_contig18_4112_1) or (E_crouaniorum_2c_M_contig30_9405_1) or (E_crouaniorum_2c_M_contig8_16828_1) or (E_crouaniorum_2c_M_contig11_1486_1) or (E_crouaniorum_2c_M_contig16_3537_1) or (E_crouaniorum_2c_M_contig4_11848_1) or (E_crouaniorum_2c_M_contig23_6897_1) or (E_crouaniorum_2c_M_contig13_2596_1) or (E_crouaniorum_2c_M_contig18_4141_1) or (E_crouaniorum_2c_M_contig53_14702_1)

94. 3.4.21.92-RXN
   a protein + H2O -> 2 a peptide + 2 H+  (cytosol)
   Genes: (E_crouaniorum_2c_M_contig29_8694_1) or (E_crouaniorum_2c_M_contig4_11818_1) or (E_crouaniorum_2c_M_contig7_16558_1) or (E_crouaniorum_2c_M_contig17_3817_1 and E_crouaniorum_2c_M_contig40_12306_1) or (E_crouaniorum_2c_M_contig18_4369_1)

95. 3.4.21.92-RXN
   a protein + H2O -> 2 a peptide + 2 H+  (cytosol)
   Genes: (E_crouaniorum_2c_M_contig2_5070_1 and E_crouaniorum_2c_M_contig59_15115_1) or (E_crouaniorum_2c_M_contig29_8590_1 and E_crouaniorum_2c_M_contig24_7421_1) or (E_crouaniorum_2c_M_contig2_5070_1) or (E_crouaniorum_2c_M_contig59_15115_1) or (E_crouaniorum_2c_M_contig29_8590_1) or (E_crouaniorum_2c_M_contig24_7421_1) or (E_crouaniorum_2c_M_contig17_3817_1 and E_crouaniorum_2c_M_contig40_12306_1) or (E_crouaniorum_2c_M_contig7_16558_1) or (E_crouaniorum_2c_M_contig18_4369_1) or (E_crouaniorum_2c_M_contig4_11858_1)

96. 3.4.21.92-RXN
   H2O + a protein -> 2 a peptide + 2 H+  (cytosol)
   Genes: (E_crouaniorum_2c_M_contig38_11269_1) or (E_crouaniorum_2c_M_contig18_4369_1) or (E_crouaniorum_2c_M_contig17_3817_1 and E_crouaniorum_2c_M_contig40_12306_1) or (E_crouaniorum_2c_M_contig7_16558_1) or (E_crouaniorum_2c_M_contig4_11858_1) or (E_crouaniorum_2c_M_contig2_5070_1 and E_crouaniorum_2c_M_contig59_15115_1)

97. 3.4.21.92-RXN
   H2O + a protein -> 2 a peptide + 2 H+  (cytosol)
   Genes: (E_crouaniorum_2c_M_contig3_8768_1) or (E_crouaniorum_2c_M_contig35_10680_1) or (E_crouaniorum_2c_M_contig47_13338_1)

98. 3.4.21.92-RXN
   a protein + H2O -> 2 a peptide + 2 H+  (cytosol)
   Genes: E_crouaniorum_2c_M_contig6_15634_1

99. 3.4.21.92-RXN
   H2O + a protein -> 2 a peptide + 2 H+  (cytosol)
   Genes: (E_crouaniorum_2c_M_contig9_17620_1) or (E_crouaniorum_2c_M_contig9_17460_1) or (E_crouaniorum_2c_M_contig34_10428_1) or (E_crouaniorum_2c_M_contig13_2315_1) or (E_crouaniorum_2c_M_contig9_17460_1 and E_crouaniorum_2c_M_contig9_17620_1)

100. 3.4.21.92-RXN
   H2O + a protein -> 2 a peptide + 2 H+  (cytosol)
   Genes: E_crouaniorum_2c_M_contig44_12978_1

101. 3.4.21.92-RXN
   a protein + H2O -> 2 a peptide + 2 H+  (cytosol)
   Genes: (E_crouaniorum_2c_M_contig33_10181_1) or (E_crouaniorum_2c_M_contig37_11210_1) or (E_crouaniorum_2c_M_contig44_12978_1)

102. 3.4.21.92-RXN
   a protein + H2O -> 2 a peptide + 2 H+  (cytosol)
   Genes: (E_crouaniorum_2c_M_contig9_17620_1) or (E_crouaniorum_2c_M_contig9_17460_1) or (E_crouaniorum_2c_M_contig9_17460_1 and E_crouaniorum_2c_M_contig9_17620_1)

103. 3.4.21.92-RXN
   H2O + a protein -> 2 a peptide + 2 H+  (cytosol)
   Genes: (E_crouaniorum_2c_M_contig9_17620_1) or (E_crouaniorum_2c_M_contig37_11210_1) or (E_crouaniorum_2c_M_contig9_17460_1) or (E_crouaniorum_2c_M_contig44_12978_1) or (E_crouaniorum_2c_M_contig13_2315_1) or (E_crouaniorum_2c_M_contig9_17460_1 and E_crouaniorum_2c_M_contig9_17620_1)

104. 3.4.21.92-RXN
   H2O + a protein -> 2 a peptide + 2 H+  (cytosol)
   Genes: (E_crouaniorum_2c_M_contig12_2023_1) or (E_crouaniorum_2c_M_contig11_1561_1)

105. 3.4.21.92-RXN
   H2O + a protein -> 2 a peptide + 2 H+  (cytosol)
   Genes: (E_crouaniorum_2c_M_contig12_2023_1) or (E_crouaniorum_2c_M_contig11_1561_1)

106. 3.4.21.92-RXN
   H2O + a protein -> 2 H+ + 2 a peptide  (cytosol)
   Genes: (E_crouaniorum_2c_M_contig35_10695_1) or (E_crouaniorum_2c_M_contig42_12661_1) or (E_crouaniorum_2c_M_contig42_12661_1 and E_crouaniorum_2c_M_contig1_689_1)

107. 3.4.21.92-RXN
   H2O + a protein -> 2 a peptide + 2 H+  (cytosol)
   Genes: E_crouaniorum_2c_M_contig21_6346_1

108. 3.4.21.92-RXN
   H2O + a protein -> 2 a peptide + 2 H+  (cytosol)
   Genes: (E_crouaniorum_2c_M_contig1_212_1 and E_crouaniorum_2c_M_contig19_4896_1) or (E_crouaniorum_2c_M_contig24_7206_1) or (E_crouaniorum_2c_M_contig41_12460_1) or (E_crouaniorum_2c_M_contig5_14047_1) or (E_crouaniorum_2c_M_contig2_5724_1 and E_crouaniorum_2c_M_contig11_1702_1) or (E_crouaniorum_2c_M_contig23_7028_1) or (E_crouaniorum_2c_M_contig51_14552_1) or (E_crouaniorum_2c_M_contig5_14194_1) or (E_crouaniorum_2c_M_contig78_16737_1) or (E_crouaniorum_2c_M_contig1_5_1) or (E_crouaniorum_2c_M_contig20_5845_1) or (E_crouaniorum_2c_M_contig3_8933_1) or (E_crouaniorum_2c_M_contig3_9144_1) or (E_crouaniorum_2c_M_contig16_3383_1 and E_crouaniorum_2c_M_contig21_6347_1) or (E_crouaniorum_2c_M_contig13_2493_1) or (E_crouaniorum_2c_M_contig6_15254_1) or (E_crouaniorum_2c_M_contig8_16863_1 and E_crouaniorum_2c_M_contig45_13103_1) or (E_crouaniorum_2c_M_contig21_6347_1) or (E_crouaniorum_2c_M_contig8_16863_1) or (E_crouaniorum_2c_M_contig4_11967_1) or (E_crouaniorum_2c_M_contig11_1702_1) or (E_crouaniorum_2c_M_contig6_15381_1) or (E_crouaniorum_2c_M_contig2_5724_1) or (E_crouaniorum_2c_M_contig16_3383_1) or (E_crouaniorum_2c_M_contig19_4896_1) or (E_crouaniorum_2c_M_contig45_13103_1) or (E_crouaniorum_2c_M_contig34_10435_1) or (E_crouaniorum_2c_M_contig1_212_1) or (E_crouaniorum_2c_M_contig2_5353_1) or (E_crouaniorum_2c_M_contig16_3534_1) or (E_crouaniorum_2c_M_contig19_4849_1) or (E_crouaniorum_2c_M_contig54_14794_1) or (E_crouaniorum_2c_M_contig19_4740_1) or (E_crouaniorum_2c_M_contig5_14212_1) or (E_crouaniorum_2c_M_contig23_6985_1) or (E_crouaniorum_2c_M_contig1_211_1) or (E_crouaniorum_2c_M_contig18_4254_1) or (E_crouaniorum_2c_M_contig1_660_1) or (E_crouaniorum_2c_M_contig4_12076_1) or (E_crouaniorum_2c_M_contig5_14289_1)

109. 3.6.4.7-RXN
   a protein [cytosol] + ATP [cytosol] + H2O [cytosol] -> a protein [extracellular] + ADP [cytosol] + phosphate [cytosol] + H+ [cytosol]
   Genes: E_crouaniorum_2c_M_contig5_14332_1

110. proteasome-activating
   ATP + H2O + a protein -> ADP + phosphate + H+ + an unfolded protein  (cytosol)
   Genes: (E_crouaniorum_2c_M_contig31_9797_1) or (E_crouaniorum_2c_M_contig12_2150_1) or (E_crouaniorum_2c_M_contig33_10048_1) or (E_crouaniorum_2c_M_contig22_6696_1) or (E_crouaniorum_2c_M_contig13_2372_1) or (E_crouaniorum_2c_M_contig5_14289_1)

111. ATP phosphohydrolase (protein-secreting)
   an unfolded protein + ATP + H2O -> a protein + ADP + phosphate + H+  (cytosol)
   Genes: (E_crouaniorum_2c_M_contig12_1864_1) or (E_crouaniorum_2c_M_contig194_4929_1) or (E_crouaniorum_2c_M_contig7_16438_1 and E_crouaniorum_2c_M_contig35_10681_1 and E_crouaniorum_2c_M_contig7_16425_1 and E_crouaniorum_2c_M_contig7_16499_1) or (E_crouaniorum_2c_M_contig4_11760_1) or (E_crouaniorum_2c_M_contig2_5435_1) or (E_crouaniorum_2c_M_contig28_8346_1) or (E_crouaniorum_2c_M_contig11_1421_1 and E_crouaniorum_2c_M_contig18_4330_1) or (E_crouaniorum_2c_M_contig6_15641_1) or (E_crouaniorum_2c_M_contig4_12182_1) or (E_crouaniorum_2c_M_contig47_13389_1) or (E_crouaniorum_2c_M_contig1_160_1) or (E_crouaniorum_2c_M_contig20_6017_1) or (E_crouaniorum_2c_M_contig14_2911_1)

112. L-arginyl-tRNA:protein arginyltransferase
   an L-arginyl-[tRNAArg] + a protein -> a tRNAArg + an N-terminal arginyl-[protein]  (cytosol)
   Genes: E_crouaniorum_2c_M_contig4_12084_1

113. ATP-dependent HslV-HslU proteinase
   a protein + ATP + H2O -> 2 a peptide + ADP + phosphate  (cytosol)
   Genes: E_crouaniorum_2c_M_contig3_8830_1

114. 3.4.21.92-RXN
   H2O + a protein -> 2 a peptide + 2 H+  (cytosol)
   Genes: E_crouaniorum_2c_M_contig39_11529_1

115. ABC-type peptide transporter
   a protein [cytosol] + H2O [cytosol] + ATP [cytosol] -> a protein [extracellular] + phosphate [cytosol] + ADP [cytosol] + H+ [cytosol]
   Genes: (E_crouaniorum_2c_M_contig29_8497_1) or (E_crouaniorum_2c_M_contig25_7629_1) or (E_crouaniorum_2c_M_contig50_14372_1)

116. RXN0-3221
   a protein + H2O -> 2 a peptide + 2 H+  (cytosol)
   Genes: (E_crouaniorum_2c_M_contig5_14031_1) or (E_crouaniorum_2c_M_contig2_5440_1) or (E_crouaniorum_2c_M_contig13_2451_1) or (E_crouaniorum_2c_M_contig50_14477_1) or (E_crouaniorum_2c_M_contig21_6341_1)

117. 3.4.11.2-RXN
   a protein + H2O -> 2 a peptide + 2 H+  (cytosol)
   Genes: (E_crouaniorum_2c_M_contig21_6190_1) or (E_crouaniorum_2c_M_contig66_16058_1)

118. long-chain fatty acid [acyl-carrier-protein] ligase
   palmitate + a soluble [acyl-carrier protein] + ATP -> a palmitoyl-[acp] + AMP + diphosphate  (cytosol)
   Genes: E_crouaniorum_2c_M_contig11_1409_1

119. crossover junction endodeoxyribonuclease
   DNA combined with exogenous DNA to form a recombinational junction + H2O -> resolution of recombinational junction formation of two intact strands  (cytosol)
   Genes: (E_crouaniorum_2c_M_contig41_12430_1) or (E_crouaniorum_2c_M_contig5_14333_1) or (E_crouaniorum_2c_M_contig4_11887_1) or (E_crouaniorum_2c_M_contig37_11222_1) or (E_crouaniorum_2c_M_contig1_22_1) or (E_crouaniorum_2c_M_contig42_12583_1) or (E_crouaniorum_2c_M_contig4_11614_1) or (E_crouaniorum_2c_M_contig18_4267_1)

120. 3 tRNase
   a tRNA precursor + H2O -> mature tRNA + a single-stranded oligoribonucleotide  (cytosol)
   Genes: (E_crouaniorum_2c_M_contig39_11511_1 and E_crouaniorum_2c_M_contig39_11512_1) or (E_crouaniorum_2c_M_contig42_12644_1) or (E_crouaniorum_2c_M_contig34_10302_1) or (E_crouaniorum_2c_M_contig23_6789_1) or (E_crouaniorum_2c_M_contig13_2248_1) or (E_crouaniorum_2c_M_contig2_5544_1) or (E_crouaniorum_2c_M_contig7_16359_1) or (E_crouaniorum_2c_M_contig4_11806_1) or (E_crouaniorum_2c_M_contig39_11511_1) or (E_crouaniorum_2c_M_contig4_11804_1)

121. RNase E
   RNase E degradation substrate mRNA + H2O -> an mRNA fragment  (cytosol)
   Genes: (E_crouaniorum_2c_M_contig7_16276_1) or (E_crouaniorum_2c_M_contig1_103_1)

122. RNase III
   RNase III mRNA processing substrate + 2 H2O -> RNase III processing product mRNA + 2 an mRNA fragment  (cytosol)
   Genes: (E_crouaniorum_2c_M_contig48_13489_1) or (E_crouaniorum_2c_M_contig2_5071_1 and E_crouaniorum_2c_M_contig2_5072_1) or (E_crouaniorum_2c_M_contig2_5072_1) or (E_crouaniorum_2c_M_contig2_5071_1) or (E_crouaniorum_2c_M_contig6_15240_1) or (E_crouaniorum_2c_M_contig11_1472_1) or (E_crouaniorum_2c_M_contig45_13072_1 and E_crouaniorum_2c_M_contig45_13075_1)

123. RNA-DNA hybrid ribonuclease
   a RNA-DNA hybrid + H2O -> DNA + a nucleoside 5'-monophosphate  (cytosol)
   Genes: (E_crouaniorum_2c_M_contig7_16497_1) or (E_crouaniorum_2c_M_contig1_750_1) or (E_crouaniorum_2c_M_contig1_67_1) or (E_crouaniorum_2c_M_contig60_15773_1) or (E_crouaniorum_2c_M_contig28_8384_1) or (E_crouaniorum_2c_M_contig23_6930_1) or (E_crouaniorum_2c_M_contig4_11691_1) or (E_crouaniorum_2c_M_contig21_6099_1) or (E_crouaniorum_2c_M_contig51_14566_1) or (E_crouaniorum_2c_M_contig18_4494_1) or (E_crouaniorum_2c_M_contig1_608_1) or (E_crouaniorum_2c_M_contig13_2349_1) or (E_crouaniorum_2c_M_contig3_9208_1 and E_crouaniorum_2c_M_contig27_8173_1) or (E_crouaniorum_2c_M_contig37_11214_1)

124. 5-(Methylthio)-2,3-dioxopentyl-phosphate phosphohydrolase
   5-(methylsulfanyl)-2,3-dioxopentyl 1-phosphate + H2O -> H+ + 1,2-dihydroxy-5-(methylsulfanyl)pent-1-en-3-one + phosphate  (cytosol)
   Genes: E_crouaniorum_2c_M_contig31_9646_1

125. Staphylococcus aureus nuclease
   a generic polynucleotide substrate + H2O -> a 3' phosphooligonucleotide RNA + a nucleoside 3'-monophosphate  (cytosol)
   Genes: (E_crouaniorum_2c_M_contig13_2565_1) or (E_crouaniorum_2c_M_contig4_11981_1) or (E_crouaniorum_2c_M_contig11_1517_1 and E_crouaniorum_2c_M_contig11_1531_1)

126. 1-phosphatidyl-1D-myo-inositol 1,2-diacyl-sn-glycerol-lyase (1D-myo-inositol-1,2-cyclic-phosphate-forming)
   a 1-phosphatidyl-1D-myo-inositol -> a 1,2-diacyl-sn-glycerol + D-myo-inositol 1,2-cyclic phosphate  (cytosol)
   Genes: (E_crouaniorum_2c_M_contig21_6187_1) or (E_crouaniorum_2c_M_contig35_10745_1)

127. Adenosine 3',5'-phosphate 5'-nucleotidohydrolase
   a nucleoside cyclic 3',5'-monophosphate + H2O -> a nucleoside 5'-monophosphate + H+  (cytosol)
   Genes: (E_crouaniorum_2c_M_contig12_1980_1) or (E_crouaniorum_2c_M_contig33_10045_1) or (E_crouaniorum_2c_M_contig28_8408_1) or (E_crouaniorum_2c_M_contig1_177_1) or (E_crouaniorum_2c_M_contig12_2055_1) or (E_crouaniorum_2c_M_contig9_17509_1) or (E_crouaniorum_2c_M_contig11_1666_1) or (E_crouaniorum_2c_M_contig12_2189_1 and E_crouaniorum_2c_M_contig12_2190_1) or (E_crouaniorum_2c_M_contig31_9766_1) or (E_crouaniorum_2c_M_contig3_8819_1) or (E_crouaniorum_2c_M_contig31_9765_1) or (E_crouaniorum_2c_M_contig31_9766_1 and E_crouaniorum_2c_M_contig31_9765_1) or (E_crouaniorum_2c_M_contig12_2189_1 and E_crouaniorum_2c_M_contig12_2190_1 and E_crouaniorum_2c_M_contig28_8408_1) or (E_crouaniorum_2c_M_contig12_2189_1) or (E_crouaniorum_2c_M_contig2_5383_1)

128. 1-alkyl-sn-glycero-3-phosphoethanolamine ethanolaminehydrolase
   a 1-alkyl-2-lyso-sn-glycero-3-phosphoethanolamine + H2O -> ethanolamine + a 1-alkyl-sn-glycerol 3-phosphate + H+  (cytosol)
   Genes: E_crouaniorum_2c_M_contig6_15343_1

129. N-acetyl-D-galactosamine-4-sulfate 4-sulfohydrolase
   H2O + a [chondroitin-sulfate] containing 4-O-sulfo-N-acetylgalactosamine -> a [chondroitin] containing N-acetyl-galactosamine + sulfate + H+  (cytosol)
   Genes: (E_crouaniorum_2c_M_contig38_11395_1 and E_crouaniorum_2c_M_contig1_523_1 and E_crouaniorum_2c_M_contig35_10706_1 and E_crouaniorum_2c_M_contig38_11404_1 and E_crouaniorum_2c_M_contig1_36_1) or (E_crouaniorum_2c_M_contig50_14357_1) or (E_crouaniorum_2c_M_contig38_11404_1) or (E_crouaniorum_2c_M_contig35_10706_1) or (E_crouaniorum_2c_M_contig1_523_1 and E_crouaniorum_2c_M_contig1_36_1) or (E_crouaniorum_2c_M_contig1_206_1)

130. 2-acetamido-2-deoxy-D-glucose 6-sulfate sulfatase
   [heparan sulfate]-α-N-acetyl-D-glucosamine 6-O-sulfate + H2O -> a [heparan sulfate]-N-acetyl-α-D-glucosamine + sulfate + H+  (cytosol)
   Genes: E_crouaniorum_2c_M_contig28_8302_1

131. 1,6-alpha-D-mannan mannanohydrolase
   an unbranched α-(1,6)-D-mannan + H2O -> 2 a 1,6-α-D-mannosyloligosaccharide  (cytosol)
   Genes: (E_crouaniorum_2c_M_contig21_6183_1) or (E_crouaniorum_2c_M_contig2_5544_1)

132. alpha-D-glucosiduronate glucuronohydrolase
   H2O + an α-D-glucuronoside -> D-glucopyranuronate + an alcohol  (cytosol)
   Genes: (E_crouaniorum_2c_M_contig29_8686_1) or (E_crouaniorum_2c_M_contig20_5881_1)

133. 3'-phosphoadenylyl-sulfate:alcohol sulfotransferase
   3'-phosphoadenylyl-sulfate + an alcohol -> adenosine 3',5'-bisphosphate + an organosulfate + H+  (cytosol)
   Genes: E_crouaniorum_2c_M_contig48_13544_1 and E_crouaniorum_2c_M_contig23_7057_1 and E_crouaniorum_2c_M_contig13_2238_1 and E_crouaniorum_2c_M_contig21_6269_1 and E_crouaniorum_2c_M_contig7_16146_1 and E_crouaniorum_2c_M_contig35_10532_1

134. Adenosine 3',5'-bisphosphate 3'(2')-phosphohydrolase
   adenosine 3',5'-bisphosphate + H2O -> phosphate + AMP  (cytosol)
   Genes: (E_crouaniorum_2c_M_contig20_5896_1) or (E_crouaniorum_2c_M_contig4_11649_1) or (E_crouaniorum_2c_M_contig9_17609_1) or (E_crouaniorum_2c_M_contig27_8023_1 and E_crouaniorum_2c_M_contig20_5896_1) or (E_crouaniorum_2c_M_contig27_8023_1)

135. holo-[acyl-carrier-protein] synthase
   an apo-AsbD acyl-carrier protein + CoA <-> adenosine 3',5'-bisphosphate + a holo-[AsbD acyl-carrier protein] + H+  (cytosol)
   Genes: (E_crouaniorum_2c_M_contig21_6191_1) or (E_crouaniorum_2c_M_contig42_12730_1)

136. holo-[acyl-carrier-protein] synthase
   an apo-[VibB aryl-carrier protein] + CoA <-> a holo-[VibB aryl-carrier protein] + adenosine 3',5'-bisphosphate + H+  (cytosol)
   Genes: (E_crouaniorum_2c_M_contig21_6191_1) or (E_crouaniorum_2c_M_contig42_12730_1)

137. beta-galactosidase
   a β-D-galactoside + H2O -> a non galactosylated galactose acceptor + Galactose  (cytosol)
   Genes: (E_crouaniorum_2c_M_contig17_3671_1) or (E_crouaniorum_2c_M_contig1_630_1) or (E_crouaniorum_2c_M_contig34_10414_1) or (E_crouaniorum_2c_M_contig1_704_1) or (E_crouaniorum_2c_M_contig2_4971_1) or (E_crouaniorum_2c_M_contig66_16058_1) or (E_crouaniorum_2c_M_contig16_3553_1) or (E_crouaniorum_2c_M_contig14_2783_1)

138. D-Galactose:oxygen 6-oxidoreductase
   Galactose + dioxygen -> D-galacto-hexodialdose + hydrogen peroxide  (cytosol)
   Genes: (E_crouaniorum_2c_M_contig101_1370_1) or (E_crouaniorum_2c_M_contig16_3463_1) or (E_crouaniorum_2c_M_contig101_1371_1) or (E_crouaniorum_2c_M_contig28_8220_1) or (E_crouaniorum_2c_M_contig23_6738_1) or (E_crouaniorum_2c_M_contig35_10717_1) or (E_crouaniorum_2c_M_contig8_16965_1) or (E_crouaniorum_2c_M_contig26_7791_1) or (E_crouaniorum_2c_M_contig17_3852_1) or (E_crouaniorum_2c_M_contig8_16965_1 and E_crouaniorum_2c_M_contig8_16968_1 and E_crouaniorum_2c_M_contig8_16967_1 and E_crouaniorum_2c_M_contig35_10717_1) or (E_crouaniorum_2c_M_contig8_16968_1) or (E_crouaniorum_2c_M_contig3_8711_1 and E_crouaniorum_2c_M_contig123_2225_1) or (E_crouaniorum_2c_M_contig8_16935_1) or (E_crouaniorum_2c_M_contig39_11440_1 and E_crouaniorum_2c_M_contig45_13043_1 and E_crouaniorum_2c_M_contig39_11442_1 and E_crouaniorum_2c_M_contig39_11439_1 and E_crouaniorum_2c_M_contig39_11443_1) or (E_crouaniorum_2c_M_contig3_8711_1 and E_crouaniorum_2c_M_contig101_1371_1 and E_crouaniorum_2c_M_contig123_2225_1) or (E_crouaniorum_2c_M_contig7_16384_1) or (E_crouaniorum_2c_M_contig42_12636_1) or (E_crouaniorum_2c_M_contig24_7290_1) or (E_crouaniorum_2c_M_contig26_7879_1) or (E_crouaniorum_2c_M_contig26_7791_1 and E_crouaniorum_2c_M_contig8_16965_1 and E_crouaniorum_2c_M_contig8_16968_1 and E_crouaniorum_2c_M_contig35_10717_1 and E_crouaniorum_2c_M_contig23_6738_1 and E_crouaniorum_2c_M_contig8_16967_1) or (E_crouaniorum_2c_M_contig1_806_1) or (E_crouaniorum_2c_M_contig101_1372_1)

139. RXN-14409
   aldehydo-D-galactose <-> Galactose  (cytosol)

140. beta-D-mannosidase
   a β-D-mannoside + H2O -> β-D-mannopyranose + a non glycosylated sugar acceptor  (cytosol)
   Genes: (E_crouaniorum_2c_M_contig4_12145_1) or (E_crouaniorum_2c_M_contig8_16791_1) or (E_crouaniorum_2c_M_contig8_16794_1 and E_crouaniorum_2c_M_contig8_16793_1) or (E_crouaniorum_2c_M_contig8_16793_1) or (E_crouaniorum_2c_M_contig8_16794_1 and E_crouaniorum_2c_M_contig8_16791_1 and E_crouaniorum_2c_M_contig8_16793_1) or (E_crouaniorum_2c_M_contig67_16084_1)

141. 3.2.1.35-RXN
   hyaluronan + H2O -> hyaluronate  (cytosol)
   Genes: E_crouaniorum_2c_M_contig22_6561_1

142. alpha-galactosidase
   a globotriosylceramide + H2O -> a lactosylceramide + Galactose  (cytosol)
   Genes: (E_crouaniorum_2c_M_contig35_10573_1) or (E_crouaniorum_2c_M_contig7_16218_1) or (E_crouaniorum_2c_M_contig7_16218_1 and E_crouaniorum_2c_M_contig35_10573_1)

143. 1,3-(1,3,1,4)-beta-D-glucan 3(4)-glucanohydrolase
   a β-D-glucan with a C3-substituted glucose + H2O -> 2 a β-D glucan  (cytosol)
   Genes: (E_crouaniorum_2c_M_contig9_17416_1) or (E_crouaniorum_2c_M_contig3_8877_1) or (E_crouaniorum_2c_M_contig8_17049_1) or (E_crouaniorum_2c_M_contig2_5116_1) or (E_crouaniorum_2c_M_contig5_13731_1) or (E_crouaniorum_2c_M_contig13_2497_1 and E_crouaniorum_2c_M_contig5_13941_1 and E_crouaniorum_2c_M_contig19_4925_1 and E_crouaniorum_2c_M_contig11_1408_1) or (E_crouaniorum_2c_M_contig8_17049_1 and E_crouaniorum_2c_M_contig2_5116_1 and E_crouaniorum_2c_M_contig9_17416_1 and E_crouaniorum_2c_M_contig5_13731_1)

144. N,N'-diacetylchitobiosyl beta-N-acetylglucosaminidase
   a glycopeptide-D-mannosyl-N4-(N-acetyl-D-glucosaminyl)2-asparagine + H2O -> N-acetyl-D-glucosamine-asparagine + a glycopeptide-D-mannosyl-N4-N-acetyl-D-glucosamine  (cytosol)
   Genes: E_crouaniorum_2c_M_contig4_11715_1

145. 3-methyladenine DNA glycosylase II
   an alkylated DNA + H2O -> a DNA containing an apurinic/apyrimidinic site + an alkylated nucleobase  (cytosol)
   Genes: (E_crouaniorum_2c_M_contig11_1517_1 and E_crouaniorum_2c_M_contig11_1531_1) or (E_crouaniorum_2c_M_contig20_5803_1)

146. AP endonuclease class I
   a DNA containing an apurinic/apyrimidinic site -> a DNA with 3'-terminal unsaturated sugar + a 5'-phospho-[DNA] + H+  (cytosol)
   Genes: (E_crouaniorum_2c_M_contig4_11872_1) or (E_crouaniorum_2c_M_contig4_12159_1) or (E_crouaniorum_2c_M_contig1_220_1) or (E_crouaniorum_2c_M_contig4_12119_1) or (E_crouaniorum_2c_M_contig59_15129_1) or (E_crouaniorum_2c_M_contig48_13599_1) or (E_crouaniorum_2c_M_contig12_2155_1) or (E_crouaniorum_2c_M_contig11_1702_1) or (E_crouaniorum_2c_M_contig2_5724_1) or (E_crouaniorum_2c_M_contig11_1525_1) or (E_crouaniorum_2c_M_contig18_4306_1) or (E_crouaniorum_2c_M_contig4_11858_1) or (E_crouaniorum_2c_M_contig10_1003_1 and E_crouaniorum_2c_M_contig10_1018_1) or (E_crouaniorum_2c_M_contig4_11888_1) or (E_crouaniorum_2c_M_contig2_4995_1) or (E_crouaniorum_2c_M_contig60_15773_1) or (E_crouaniorum_2c_M_contig2_5209_1 and E_crouaniorum_2c_M_contig2_5208_1) or (E_crouaniorum_2c_M_contig2_5724_1 and E_crouaniorum_2c_M_contig11_1702_1) or (E_crouaniorum_2c_M_contig4_11872_1 and E_crouaniorum_2c_M_contig4_11888_1) or (E_crouaniorum_2c_M_contig67_16068_1 and E_crouaniorum_2c_M_contig83_17158_1 and E_crouaniorum_2c_M_contig67_16066_1) or (E_crouaniorum_2c_M_contig21_6099_1) or (E_crouaniorum_2c_M_contig51_14566_1) or (E_crouaniorum_2c_M_contig24_7323_1)

147. DNA ligase (ATP)
   ATP + a [DNA]-3'-hydroxyl + a 5'-phospho-[DNA] -> a deoxyribonucleic acid + AMP + diphosphate  (cytosol)
   Genes: (E_crouaniorum_2c_M_contig16_3559_1) or (E_crouaniorum_2c_M_contig16_3498_1) or (E_crouaniorum_2c_M_contig34_10441_1) or (E_crouaniorum_2c_M_contig6_15584_1) or (E_crouaniorum_2c_M_contig5_14212_1) or (E_crouaniorum_2c_M_contig2_5348_1) or (E_crouaniorum_2c_M_contig23_6798_1) or (E_crouaniorum_2c_M_contig7_16409_1) or (E_crouaniorum_2c_M_contig5_13750_1) or (E_crouaniorum_2c_M_contig19_4897_1) or (E_crouaniorum_2c_M_contig16_3534_1)

148. 3.1.11.1-RXN
   a deoxyribonucleic acid + H2O -> a deoxyribonucleic acid + a 2'-deoxyribonucleoside 5'-monophosphate  (cytosol)
   Genes: (E_crouaniorum_2c_M_contig6_15662_1) or (E_crouaniorum_2c_M_contig1_656_1) or (E_crouaniorum_2c_M_contig41_12374_1) or (E_crouaniorum_2c_M_contig7_16280_1) or (E_crouaniorum_2c_M_contig14_2989_1) or (E_crouaniorum_2c_M_contig6_15700_1) or (E_crouaniorum_2c_M_contig7_16214_1) or (E_crouaniorum_2c_M_contig1_303_1 and E_crouaniorum_2c_M_contig1_656_1) or (E_crouaniorum_2c_M_contig4_11954_1) or (E_crouaniorum_2c_M_contig25_7661_1) or (E_crouaniorum_2c_M_contig4_11707_1) or (E_crouaniorum_2c_M_contig1_303_1) or (E_crouaniorum_2c_M_contig24_7201_1) or (E_crouaniorum_2c_M_contig58_15047_1 and E_crouaniorum_2c_M_contig39_11468_1) or (E_crouaniorum_2c_M_contig17_3774_1)

149. DNA-DIRECTED-DNA-POLYMERASE-RXN
   a 2'-deoxyribonucleoside 5'-triphosphate + a deoxyribonucleic acid -> diphosphate + a deoxyribonucleic acid  (cytosol)
   Genes: (E_crouaniorum_2c_M_contig23_6993_1) or (E_crouaniorum_2c_M_contig5_14145_1) or (E_crouaniorum_2c_M_contig17_3939_1 and E_crouaniorum_2c_M_contig5_14013_1) or (E_crouaniorum_2c_M_contig50_14362_1) or (E_crouaniorum_2c_M_contig14_2758_1) or (E_crouaniorum_2c_M_contig27_8020_1) or (E_crouaniorum_2c_M_contig13_2328_1) or (E_crouaniorum_2c_M_contig1_664_1) or (E_crouaniorum_2c_M_contig11_1738_1) or (E_crouaniorum_2c_M_contig11_1721_1) or (E_crouaniorum_2c_M_contig5_13750_1) or (E_crouaniorum_2c_M_contig4_12090_1) or (E_crouaniorum_2c_M_contig1_156_1) or (E_crouaniorum_2c_M_contig4_11689_1) or (E_crouaniorum_2c_M_contig1_859_1) or (E_crouaniorum_2c_M_contig6_15239_1) or (E_crouaniorum_2c_M_contig9_17446_1) or (E_crouaniorum_2c_M_contig18_4288_1) or (E_crouaniorum_2c_M_contig2_5181_1 and E_crouaniorum_2c_M_contig2_5182_1) or (E_crouaniorum_2c_M_contig4_11733_1) or (E_crouaniorum_2c_M_contig22_6515_1) or (E_crouaniorum_2c_M_contig23_6944_1) or (E_crouaniorum_2c_M_contig6_15660_1) or (E_crouaniorum_2c_M_contig3_9208_1 and E_crouaniorum_2c_M_contig27_8173_1) or (E_crouaniorum_2c_M_contig28_8384_1) or (E_crouaniorum_2c_M_contig1_424_1) or (E_crouaniorum_2c_M_contig5_14013_1) or (E_crouaniorum_2c_M_contig1_383_1) or (E_crouaniorum_2c_M_contig12_1881_1) or (E_crouaniorum_2c_M_contig10_1280_1) or (E_crouaniorum_2c_M_contig7_16224_1) or (E_crouaniorum_2c_M_contig7_16179_1) or (E_crouaniorum_2c_M_contig32_10009_1) or (E_crouaniorum_2c_M_contig6_15251_1) or (E_crouaniorum_2c_M_contig6_15300_1) or (E_crouaniorum_2c_M_contig19_4909_1) or (E_crouaniorum_2c_M_contig6_15635_1) or (E_crouaniorum_2c_M_contig23_6946_1) or (E_crouaniorum_2c_M_contig3_8938_1) or (E_crouaniorum_2c_M_contig22_6554_1) or (E_crouaniorum_2c_M_contig18_4494_1) or (E_crouaniorum_2c_M_contig2_5181_1) or (E_crouaniorum_2c_M_contig9_17578_1) or (E_crouaniorum_2c_M_contig29_8562_1) or (E_crouaniorum_2c_M_contig21_6221_1) or (E_crouaniorum_2c_M_contig20_5823_1) or (E_crouaniorum_2c_M_contig4_11699_1) or (E_crouaniorum_2c_M_contig10_1332_1) or (E_crouaniorum_2c_M_contig23_6947_1 and E_crouaniorum_2c_M_contig23_6946_1) or (E_crouaniorum_2c_M_contig3_8939_1 and E_crouaniorum_2c_M_contig3_8938_1) or (E_crouaniorum_2c_M_contig8_17029_1) or (E_crouaniorum_2c_M_contig19_4909_1 and E_crouaniorum_2c_M_contig14_3025_1) or (E_crouaniorum_2c_M_contig25_7535_1) or (E_crouaniorum_2c_M_contig2_5182_1) or (E_crouaniorum_2c_M_contig17_3939_1) or (E_crouaniorum_2c_M_contig60_15728_1) or (E_crouaniorum_2c_M_contig35_10690_1) or (E_crouaniorum_2c_M_contig53_14678_1) or (E_crouaniorum_2c_M_contig9_17688_1) or (E_crouaniorum_2c_M_contig16_3443_1) or (E_crouaniorum_2c_M_contig3_8939_1) or (E_crouaniorum_2c_M_contig23_6947_1 and E_crouaniorum_2c_M_contig23_6946_1 and E_crouaniorum_2c_M_contig23_6944_1 and E_crouaniorum_2c_M_contig23_6945_1) or (E_crouaniorum_2c_M_contig24_7360_1) or (E_crouaniorum_2c_M_contig48_13575_1) or (E_crouaniorum_2c_M_contig20_5824_1)

150. DNA-NUCLEOTIDYLEXOTRANSFERASE-RXN
   a 2'-deoxyribonucleoside 5'-triphosphate + a deoxyribonucleic acid <-> diphosphate + a deoxyribonucleic acid  (cytosol)
   Genes: (E_crouaniorum_2c_M_contig20_5824_1) or (E_crouaniorum_2c_M_contig20_5823_1)

151. RNA-DIRECTED-DNA-POLYMERASE-RXN
   a 2'-deoxyribonucleoside 5'-triphosphate + a deoxyribonucleic acid -> diphosphate + a deoxyribonucleic acid  (cytosol)
   Genes: (E_crouaniorum_2c_M_contig19_4865_1) or (E_crouaniorum_2c_M_contig5_14081_1) or (E_crouaniorum_2c_M_contig5_14080_1) or (E_crouaniorum_2c_M_contig5_14082_1) or (E_crouaniorum_2c_M_contig5_14081_1 and E_crouaniorum_2c_M_contig5_14080_1) or (E_crouaniorum_2c_M_contig5_14083_1) or (E_crouaniorum_2c_M_contig3_9208_1 and E_crouaniorum_2c_M_contig27_8173_1) or (E_crouaniorum_2c_M_contig117_1851_1) or (E_crouaniorum_2c_M_contig5_14082_1 and E_crouaniorum_2c_M_contig5_14083_1) or (E_crouaniorum_2c_M_contig64_15961_1) or (E_crouaniorum_2c_M_contig29_8480_1) or (E_crouaniorum_2c_M_contig58_15042_1 and E_crouaniorum_2c_M_contig65_15967_1) or (E_crouaniorum_2c_M_contig66_16058_1) or (E_crouaniorum_2c_M_contig21_6239_1) or (E_crouaniorum_2c_M_contig84_17161_1 and E_crouaniorum_2c_M_contig68_16116_1) or (E_crouaniorum_2c_M_contig32_9988_1) or (E_crouaniorum_2c_M_contig4_11846_1) or (E_crouaniorum_2c_M_contig84_17162_1)

152. RXN-20927
   a 2'-deoxyribonucleoside 5'-triphosphate + a deoxyribonucleic acid -> a deoxyribonucleic acid + 2 phosphate  (cytosol)
   Genes: (E_crouaniorum_2c_M_contig12_1881_1) or (E_crouaniorum_2c_M_contig14_2758_1) or (E_crouaniorum_2c_M_contig9_17578_1) or (E_crouaniorum_2c_M_contig7_16224_1) or (E_crouaniorum_2c_M_contig6_15300_1) or (E_crouaniorum_2c_M_contig22_6515_1) or (E_crouaniorum_2c_M_contig11_1721_1) or (E_crouaniorum_2c_M_contig4_12090_1) or (E_crouaniorum_2c_M_contig1_664_1) or (E_crouaniorum_2c_M_contig9_17446_1) or (E_crouaniorum_2c_M_contig50_14362_1) or (E_crouaniorum_2c_M_contig20_5823_1) or (E_crouaniorum_2c_M_contig4_11699_1) or (E_crouaniorum_2c_M_contig1_859_1) or (E_crouaniorum_2c_M_contig10_1280_1) or (E_crouaniorum_2c_M_contig13_2328_1) or (E_crouaniorum_2c_M_contig11_1738_1) or (E_crouaniorum_2c_M_contig5_13750_1) or (E_crouaniorum_2c_M_contig18_4494_1) or (E_crouaniorum_2c_M_contig28_8384_1) or (E_crouaniorum_2c_M_contig18_4288_1) or (E_crouaniorum_2c_M_contig17_3939_1) or (E_crouaniorum_2c_M_contig10_1332_1) or (E_crouaniorum_2c_M_contig4_11733_1) or (E_crouaniorum_2c_M_contig27_8020_1) or (E_crouaniorum_2c_M_contig7_16179_1) or (E_crouaniorum_2c_M_contig1_424_1) or (E_crouaniorum_2c_M_contig3_8939_1 and E_crouaniorum_2c_M_contig3_8938_1) or (E_crouaniorum_2c_M_contig23_6944_1) or (E_crouaniorum_2c_M_contig22_6554_1) or (E_crouaniorum_2c_M_contig29_8562_1) or (E_crouaniorum_2c_M_contig19_4909_1) or (E_crouaniorum_2c_M_contig6_15635_1) or (E_crouaniorum_2c_M_contig21_6221_1) or (E_crouaniorum_2c_M_contig5_14145_1) or (E_crouaniorum_2c_M_contig5_14013_1) or (E_crouaniorum_2c_M_contig4_11689_1) or (E_crouaniorum_2c_M_contig2_5181_1 and E_crouaniorum_2c_M_contig2_5182_1) or (E_crouaniorum_2c_M_contig6_15239_1) or (E_crouaniorum_2c_M_contig23_6993_1) or (E_crouaniorum_2c_M_contig1_156_1) or (E_crouaniorum_2c_M_contig6_15660_1) or (E_crouaniorum_2c_M_contig1_383_1) or (E_crouaniorum_2c_M_contig17_3939_1 and E_crouaniorum_2c_M_contig5_14013_1) or (E_crouaniorum_2c_M_contig32_10009_1) or (E_crouaniorum_2c_M_contig6_15251_1) or (E_crouaniorum_2c_M_contig23_6946_1) or (E_crouaniorum_2c_M_contig3_8938_1) or (E_crouaniorum_2c_M_contig2_5181_1) or (E_crouaniorum_2c_M_contig3_9208_1 and E_crouaniorum_2c_M_contig27_8173_1) or (E_crouaniorum_2c_M_contig2_5182_1) or (E_crouaniorum_2c_M_contig8_17029_1) or (E_crouaniorum_2c_M_contig60_15728_1) or (E_crouaniorum_2c_M_contig35_10690_1) or (E_crouaniorum_2c_M_contig23_6947_1 and E_crouaniorum_2c_M_contig23_6946_1 and E_crouaniorum_2c_M_contig23_6944_1 and E_crouaniorum_2c_M_contig23_6945_1) or (E_crouaniorum_2c_M_contig24_7360_1) or (E_crouaniorum_2c_M_contig48_13575_1) or (E_crouaniorum_2c_M_contig19_4909_1 and E_crouaniorum_2c_M_contig14_3025_1) or (E_crouaniorum_2c_M_contig25_7535_1) or (E_crouaniorum_2c_M_contig23_6947_1 and E_crouaniorum_2c_M_contig23_6946_1) or (E_crouaniorum_2c_M_contig53_14678_1) or (E_crouaniorum_2c_M_contig3_8939_1) or (E_crouaniorum_2c_M_contig9_17688_1) or (E_crouaniorum_2c_M_contig20_5824_1)

153. RXN0-4961
   a deoxyribonucleic acid + H2O -> a 2'-deoxyribonucleoside 5'-monophosphate  (cytosol)
   Genes: (E_crouaniorum_2c_M_contig18_4288_1) or (E_crouaniorum_2c_M_contig9_17446_1) or (E_crouaniorum_2c_M_contig11_1721_1) or (E_crouaniorum_2c_M_contig4_11733_1) or (E_crouaniorum_2c_M_contig1_156_1) or (E_crouaniorum_2c_M_contig23_6993_1) or (E_crouaniorum_2c_M_contig3_8939_1 and E_crouaniorum_2c_M_contig3_8938_1) or (E_crouaniorum_2c_M_contig4_12090_1) or (E_crouaniorum_2c_M_contig10_1280_1) or (E_crouaniorum_2c_M_contig5_13750_1)

154. DNA joinase
   a 5'-phospho-[DNA] + a [DNA]-3'-hydroxyl + NAD+ -> a deoxyribonucleic acid + AMP + β-nicotinamide D-ribonucleotide + H+  (cytosol)
   Genes: (E_crouaniorum_2c_M_contig5_14212_1) or (E_crouaniorum_2c_M_contig59_15188_1) or (E_crouaniorum_2c_M_contig2_5348_1) or (E_crouaniorum_2c_M_contig16_3498_1) or (E_crouaniorum_2c_M_contig60_15728_1) or (E_crouaniorum_2c_M_contig23_6798_1) or (E_crouaniorum_2c_M_contig19_4897_1) or (E_crouaniorum_2c_M_contig16_3534_1) or (E_crouaniorum_2c_M_contig63_15934_1)

155. RXN-15712
   a [DNA]-3'-hydroxyl + a 5'-phospho-[DNA] + ADP -> a deoxyribonucleic acid + AMP + phosphate  (cytosol)
   Genes: (E_crouaniorum_2c_M_contig2_5348_1) or (E_crouaniorum_2c_M_contig16_3534_1) or (E_crouaniorum_2c_M_contig5_14212_1) or (E_crouaniorum_2c_M_contig16_3498_1) or (E_crouaniorum_2c_M_contig19_4897_1)

156. RXN-15713
   a [DNA]-3'-hydroxyl + a 5'-phospho-[DNA] + GTP -> a deoxyribonucleic acid + GMP + diphosphate  (cytosol)
   Genes: (E_crouaniorum_2c_M_contig16_3498_1) or (E_crouaniorum_2c_M_contig2_5348_1) or (E_crouaniorum_2c_M_contig5_14212_1) or (E_crouaniorum_2c_M_contig16_3534_1) or (E_crouaniorum_2c_M_contig19_4897_1)

157. oxidized purine nucleobase lesion DNA N-glycosylase
   a ring-opened 7-methylguanine in DNA + H2O -> 2,6-diamino-4-hydroxy-5-(N-methyl)formamidopyrimidine + a 5'-phospho-[DNA] + a [DNA]-nucleotide-3'-phosphate + 4-oxo-2-pentenal + 2 H+  (cytosol)
   Genes: (E_crouaniorum_2c_M_contig12_2155_1) or (E_crouaniorum_2c_M_contig4_12119_1) or (E_crouaniorum_2c_M_contig6_15672_1) or (E_crouaniorum_2c_M_contig18_4306_1)

158. cis-stilbene-oxide hydrolase
   cis-stilbene oxide + H2O -> (1R,2R)-1,2-diphenylethane-1,2-diol  (cytosol)
   Genes: (E_crouaniorum_2c_M_contig21_6342_1) or (E_crouaniorum_2c_M_contig1_454_1) or (E_crouaniorum_2c_M_contig1_456_1) or (E_crouaniorum_2c_M_contig24_7276_1)

159. 3.4.11.1-RXN
   a peptide with an N-terminal Xaa-L-proline + H2O -> a proteinogenic amino acid + a peptide with an N-terminal L-proline + H+  (cytosol)
   Genes: (E_crouaniorum_2c_M_contig29_8517_1) or (E_crouaniorum_2c_M_contig3_9120_1) or (E_crouaniorum_2c_M_contig21_6394_1) or (E_crouaniorum_2c_M_contig18_4062_1) or (E_crouaniorum_2c_M_contig11_1429_1) or (E_crouaniorum_2c_M_contig5_13801_1) or (E_crouaniorum_2c_M_contig13_2404_1) or (E_crouaniorum_2c_M_contig17_3901_1)

160. L-ornithine 5-aminotransferase
   L-ornithine + a 2-oxo carboxylate <-> a proteinogenic amino acid + L-glutamate-5-semialdehyde  (cytosol)
   Genes: (E_crouaniorum_2c_M_contig9_17655_1) or (E_crouaniorum_2c_M_contig19_4653_1) or (E_crouaniorum_2c_M_contig19_4652_1)

161. Pro-X aminopeptidase
   a peptide with an N-terminal L-proline + H2O -> L-proline + a peptide  (cytosol)
   Genes: (E_crouaniorum_2c_M_contig29_8545_1) or (E_crouaniorum_2c_M_contig29_8549_1) or (E_crouaniorum_2c_M_contig24_7299_1) or (E_crouaniorum_2c_M_contig29_8532_1 and E_crouaniorum_2c_M_contig29_8545_1) or (E_crouaniorum_2c_M_contig29_8532_1 and E_crouaniorum_2c_M_contig29_8545_1 and E_crouaniorum_2c_M_contig29_8550_1) or (E_crouaniorum_2c_M_contig29_8532_1)

162. L-methionine aminopeptidase
   a peptide with an N-terminal L-methionine + H2O -> L-methionine + a peptide  (cytosol)
   Genes: (E_crouaniorum_2c_M_contig14_2781_1) or (E_crouaniorum_2c_M_contig10_1147_1 and E_crouaniorum_2c_M_contig10_1152_1) or (E_crouaniorum_2c_M_contig12_2038_1) or (E_crouaniorum_2c_M_contig18_4291_1) or (E_crouaniorum_2c_M_contig2_5572_1) or (E_crouaniorum_2c_M_contig10_1152_1) or (E_crouaniorum_2c_M_contig10_1147_1)

163. L-methionine S-oxide reductase (H2O2)
   L-methionine + hydrogen peroxide -> L-methionine S-oxide + H2O  (cytosol)

164. RXN0-6948
   L-methionine + acetyl-CoA -> N-acetyl-L-methionine + CoA + H+  (cytosol)
   Genes: (E_crouaniorum_2c_M_contig16_3529_1) or (E_crouaniorum_2c_M_contig19_4631_1) or (E_crouaniorum_2c_M_contig18_4500_1 and E_crouaniorum_2c_M_contig11_1577_1) or (E_crouaniorum_2c_M_contig9_17618_1) or (E_crouaniorum_2c_M_contig11_1577_1) or (E_crouaniorum_2c_M_contig17_3835_1) or (E_crouaniorum_2c_M_contig18_4500_1)